Organism: Martelella radicis. Proteins placed by automatic annotation (unreviewed entries).

Sub-pathway: isopentenyl diphosphate from 1-deoxy-D-xylulose 5-phosphate
Step 1 of 6: 1-deoxy-D-xylulose-5-phosphate reductoisomerase (EC 1.1.1.267). Genes: dxr (GGR30_004310, A0A7W6KNA4)
  2-C-methyl-D-erythritol 4-phosphate + NADP(+) = 1-deoxy-D-xylulose 5-phosphate + NADPH + H(+) [RHEA:13717]
Step 3 of 6: 4-(cytidine 5'-diphospho)-2-C-methyl-D-erythritol kinase (EC 2.7.1.148). Genes: ispE (GGR30_002811, A0A7W6PAX9)
  4-CDP-2-C-methyl-D-erythritol + ATP = 4-CDP-2-C-methyl-D-erythritol 2-phosphate + ADP + H(+) [RHEA:18437]
Step 4 of 6: 2-C-methyl-D-erythritol 2,4-cyclodiphosphate synthase (EC 4.6.1.12); 2-C-methyl-D-erythritol 4-phosphate cytidylyltransferase (EC 2.7.7.60). Genes: ispDF (GGR30_000350, A0A7W6KIC1)
  4-CDP-2-C-methyl-D-erythritol 2-phosphate = 2-C-methyl-D-erythritol 2,4-cyclic diphosphate + CMP [RHEA:23864]
  2-C-methyl-D-erythritol 4-phosphate + CTP + H(+) = 4-CDP-2-C-methyl-D-erythritol + diphosphate [RHEA:13429]
Step 5 of 6: (E)-4-hydroxy-3-methylbut-2-enyl-diphosphate synthase (flavodoxin) (EC 1.17.7.3). Genes: ispG (GGR30_004193, A0A7W6PB98)
  (2E)-4-hydroxy-3-methylbut-2-enyl diphosphate + oxidized [flavodoxin] + H2O + 2 H(+) = 2-C-methyl-D-erythritol 2,4-cyclic diphosphate + reduced [flavodoxin] [RHEA:43604]
Step 6 of 6: 4-hydroxy-3-methylbut-2-enyl diphosphate reductase (EC 1.17.7.4). Genes: ispH (GGR30_002150, A0A7W6KJ58)
  isopentenyl diphosphate + 2 oxidized [2Fe-2S]-[ferredoxin] + H2O = (2E)-4-hydroxy-3-methylbut-2-enyl diphosphate + 2 reduced [2Fe-2S]-[ferredoxin] + 2 H(+) [RHEA:24488]
  dimethylallyl diphosphate + 2 oxidized [2Fe-2S]-[ferredoxin] + H2O = (2E)-4-hydroxy-3-methylbut-2-enyl diphosphate + 2 reduced [2Fe-2S]-[ferredoxin] + 2 H(+) [RHEA:24825]

Pathway: isopentenyl diphosphate biosynthesis via DXP pathway (isoprenoid biosynthesis) in Martelella radicis.
